# Valine, leucine and isoleucine degradation - Harmonia axyridis (harlequin ladybird)
KEGG pathway haxr00280
Organism: Harmonia axyridis (harlequin ladybird) (Eukaryotes > Animals > Insects > Coleoptera)
The steps and any description are KEGG's general ones. This genome's genes are matched to them by orthology.
Only part of this genome's gene assignments is listed here.
Class: Metabolism > Amino acid metabolism

Leucine degradation, leucine => acetoacetate + acetyl-CoA (module M00036, complete in this genome)
1) L-Leucine <=> 4-Methyl-2-oxopentanoate. L-Leucine + 2-Oxoglutarate <=> 4-Methyl-2-oxopentanoate + L-Glutamate (R01090, EC 2.6.1.42). Catalysed by branched-chain amino acid aminotransferase: Bcat (123677099).
2) 4-Methyl-2-oxopentanoate + Enzyme N6-(lipoyl)lysine => [Dihydrolipoyllysine-residue (2-methylpropanoyl)transferase] S-(3-methylbutanoyl)dihydrolipoyllysine. 4-Methyl-2-oxopentanoate + Thiamin diphosphate <=> 3-Methyl-1-hydroxybutyl-ThPP + CO2 (R07601, EC 1.2.4.4). Catalysed by 2-oxoisovalerate dehydrogenase E1 component subunit alpha: BckdhA (123676518); 2-oxoisovalerate dehydrogenase E1 component subunit beta: BckdhB (123688736). Then: 3-Methyl-1-hydroxybutyl-ThPP + Enzyme N6-(lipoyl)lysine <=> [Dihydrolipoyllysine-residue (2-methylpropanoyl)transferase] S-(3-methylbutanoyl)dihydrolipoyllysine + Thiamin diphosphate (R07602, EC 1.2.4.4). Catalysed by 2-oxoisovalerate dehydrogenase E1 component subunit alpha: BckdhA; 2-oxoisovalerate dehydrogenase E1 component subunit beta: BckdhB.
3) [Dihydrolipoyllysine-residue (2-methylpropanoyl)transferase] S-(3-methylbutanoyl)dihydrolipoyllysine => 3-Methylbutanoyl-CoA + Enzyme N6-(dihydrolipoyl)lysine. 3-Methylbutanoyl-CoA + Enzyme N6-(dihydrolipoyl)lysine <=> CoA + [Dihydrolipoyllysine-residue (2-methylpropanoyl)transferase] S-(3-methylbutanoyl)dihydrolipoyllysine (R04097, EC 2.3.1.168). Catalysed by 2-oxoisovalerate dehydrogenase E2 component (dihydrolipoyl transacylase): Dbct (123674457).
4) Enzyme N6-(dihydrolipoyl)lysine => Enzyme N6-(lipoyl)lysine. Enzyme N6-(dihydrolipoyl)lysine + NAD+ <=> Enzyme N6-(lipoyl)lysine + NADH + H+ (R07618, EC 1.8.1.4). Catalysed by dihydrolipoyl dehydrogenase: 123680092.
5) From the product of step 3: 3-Methylbutanoyl-CoA => 3-Methylcrotonyl-CoA. 3-Methylbutanoyl-CoA + FAD <=> 3-Methylcrotonyl-CoA + FADH2 (R04095, EC 1.3.8.7). Catalysed by acyl-CoA dehydrogenase: Mcad (123672836).
6) 3-Methylcrotonyl-CoA => 3-Methylglutaconyl-CoA. ATP + 3-Methylcrotonyl-CoA + HCO3- <=> ADP + Orthophosphate + 3-Methylglutaconyl-CoA (R04138, EC 6.4.1.4). Catalysed by 3-methylcrotonyl-CoA carboxylase alpha subunit: Mccc1 (123678516); 3-methylcrotonyl-CoA carboxylase beta subunit: Mccc2 (123686289).
7) 3-Methylglutaconyl-CoA <=> (S)-3-Hydroxy-3-methylglutaryl-CoA. (S)-3-Hydroxy-3-methylglutaryl-CoA <=> 3-Methylglutaconyl-CoA + H2O (R02085, EC 4.2.1.18). Catalysed by methylglutaconyl-CoA hydratase: 123683507.
8) (S)-3-Hydroxy-3-methylglutaryl-CoA => Acetoacetate. (S)-3-Hydroxy-3-methylglutaryl-CoA <=> Acetyl-CoA + Acetoacetate (R01360, EC 4.1.3.4). Catalysed by hydroxymethylglutaryl-CoA lyase: 123685712.

Further reactions
Propanoyl-CoA => (S)-Methylmalonyl-CoA. ATP + Propanoyl-CoA + HCO3- <=> ADP + Orthophosphate + (S)-Methylmalonyl-CoA (R01859, EC 6.4.1.3). Catalysed by propionyl-CoA carboxylase alpha subunit: 123678078; propionyl-CoA carboxylase beta subunit: 123678174.
3-Methyl-2-oxobutanoic acid + Thiamin diphosphate => 2-Methyl-1-hydroxypropyl-ThPP. 3-Methyl-2-oxobutanoic acid + Thiamin diphosphate <=> 2-Methyl-1-hydroxypropyl-ThPP + CO2 (R07599, EC 1.2.4.4). Catalysed by 2-oxoisovalerate dehydrogenase E1 component subunit alpha: BckdhA; 2-oxoisovalerate dehydrogenase E1 component subunit beta: BckdhB.
2-Methyl-1-hydroxypropyl-ThPP + Enzyme N6-(lipoyl)lysine <=> [Dihydrolipoyllysine-residue (2-methylpropanoyl)transferase] S-(2-methylpropanoyl)dihydrolipoyllysine + Thiamin diphosphate (R07600, EC 1.2.4.4). Catalysed by 2-oxoisovalerate dehydrogenase E1 component subunit alpha: BckdhA; 2-oxoisovalerate dehydrogenase E1 component subunit beta: BckdhB.
(S)-3-Methyl-2-oxopentanoic acid + Thiamin diphosphate => 2-Methyl-1-hydroxybutyl-ThPP. (S)-3-Methyl-2-oxopentanoic acid + Thiamin diphosphate <=> 2-Methyl-1-hydroxybutyl-ThPP + CO2 (R07603, EC 1.2.4.4). Catalysed by 2-oxoisovalerate dehydrogenase E1 component subunit alpha: BckdhA; 2-oxoisovalerate dehydrogenase E1 component subunit beta: BckdhB.
Enzyme N6-(lipoyl)lysine + 2-Methyl-1-hydroxybutyl-ThPP => [Dihydrolipoyllysine-residue (2-methylpropanoyl)transferase] S-(2-methylbutanoyl)dihydrolipoyllysine + Thiamin diphosphate. 2-Methyl-1-hydroxybutyl-ThPP + Enzyme N6-(lipoyl)lysine <=> [Dihydrolipoyllysine-residue (2-methylpropanoyl)transferase] S-(2-methylbutanoyl)dihydrolipoyllysine + Thiamin diphosphate (R07604, EC 1.2.4.4). Catalysed by 2-oxoisovalerate dehydrogenase E1 component subunit alpha: BckdhA; 2-oxoisovalerate dehydrogenase E1 component subunit beta: BckdhB.
[Dihydrolipoyllysine-residue (2-methylpropanoyl)transferase] S-(2-methylbutanoyl)dihydrolipoyllysine => (S)-2-Methylbutanoyl-CoA + Enzyme N6-(dihydrolipoyl)lysine. (S)-2-Methylbutanoyl-CoA + Enzyme N6-(dihydrolipoyl)lysine <=> CoA + [Dihydrolipoyllysine-residue (2-methylpropanoyl)transferase] S-(2-methylbutanoyl)dihydrolipoyllysine (R03174, EC 2.3.1.168). Catalysed by 2-oxoisovalerate dehydrogenase E2 component (dihydrolipoyl transacylase): Dbct.
(S)-2-Methylbutanoyl-CoA => 2-Methylbut-2-enoyl-CoA. (S)-2-Methylbutanoyl-CoA + Acceptor <=> 2-Methylbut-2-enoyl-CoA + Reduced acceptor (R03172, EC 1.3.8.1, 1.3.8.5, 1.3.8.7). Catalysed by butyryl-CoA dehydrogenase: 123682986; acyl-CoA dehydrogenase: Mcad; short-chain 2-methylacyl-CoA dehydrogenase: 123674101.
2-Methylbut-2-enoyl-CoA => (2S,3S)-3-Hydroxy-2-methylbutanoyl-CoA. (2S,3S)-3-Hydroxy-2-methylbutanoyl-CoA <=> 2-Methylbut-2-enoyl-CoA + H2O (R04204, EC 4.2.1.17). Catalysed by enoyl-CoA hydratase: Echs1 (123681990); enoyl-CoA hydratase / long-chain 3-hydroxyacyl-CoA dehydrogenase: Mtpalpha (123678896).
(2S,3S)-3-Hydroxy-2-methylbutanoyl-CoA <=> 2-Methylacetoacetyl-CoA. (2S,3S)-3-Hydroxy-2-methylbutanoyl-CoA + NAD+ <=> 2-Methylacetoacetyl-CoA + NADH + H+ (R04203, EC 1.1.1.35). Catalysed by 3-hydroxyacyl-CoA dehydrogenase: 123683468, 123683485.
2-Methylacetoacetyl-CoA => Propanoyl-CoA + Acetyl-CoA. Propanoyl-CoA + Acetyl-CoA <=> CoA + 2-Methylacetoacetyl-CoA (R00927, EC 2.3.1.16). Catalysed by acetyl-CoA acyltransferase 2: yip2 (123671310); acetyl-CoA acyltransferase: Mtpbeta (123680462).
Acetyl-CoA <=> Acetoacetyl-CoA. 2 Acetyl-CoA <=> CoA + Acetoacetyl-CoA (R00238, EC 2.3.1.16, 2.3.1.9). Catalysed by acetyl-CoA C-acetyltransferase: Acat1 (123676079); acetyl-CoA acyltransferase 2: yip2; acetyl-CoA acyltransferase: Mtpbeta.
Acetyl-CoA + Acetoacetyl-CoA => (S)-3-Hydroxy-3-methylglutaryl-CoA. (S)-3-Hydroxy-3-methylglutaryl-CoA + CoA <=> Acetyl-CoA + H2O + Acetoacetyl-CoA (R01978, EC 2.3.3.10). Catalysed by hydroxymethylglutaryl-CoA synthase: 123671373.
[Dihydrolipoyllysine-residue (2-methylpropanoyl)transferase] S-(2-methylpropanoyl)dihydrolipoyllysine => 2-Methylpropanoyl-CoA + Enzyme N6-(dihydrolipoyl)lysine. 2-Methylpropanoyl-CoA + Enzyme N6-(dihydrolipoyl)lysine <=> CoA + [Dihydrolipoyllysine-residue (2-methylpropanoyl)transferase] S-(2-methylpropanoyl)dihydrolipoyllysine (R02662, EC 2.3.1.168). Catalysed by 2-oxoisovalerate dehydrogenase E2 component (dihydrolipoyl transacylase): Dbct.
2-Methylpropanoyl-CoA => 2-Methylprop-2-enoyl-CoA. 2-Methylpropanoyl-CoA + Acceptor <=> 2-Methylprop-2-enoyl-CoA + Reduced acceptor (R02661, EC 1.3.8.1, 1.3.8.5, 1.3.8.7). Catalysed by butyryl-CoA dehydrogenase: 123682986; acyl-CoA dehydrogenase: Mcad; short-chain 2-methylacyl-CoA dehydrogenase: 123674101.
2-Methylprop-2-enoyl-CoA => (S)-3-Hydroxyisobutyryl-CoA. 2-Methylprop-2-enoyl-CoA + H2O <=> (S)-3-Hydroxyisobutyryl-CoA (R04224, EC 4.2.1.17). Catalysed by enoyl-CoA hydratase: Echs1; enoyl-CoA hydratase / long-chain 3-hydroxyacyl-CoA dehydrogenase: Mtpalpha.
(S)-3-Hydroxyisobutyryl-CoA => (S)-3-Hydroxyisobutyrate. (S)-3-Hydroxyisobutyryl-CoA + H2O <=> CoA + (S)-3-Hydroxyisobutyrate (R05064, EC 3.1.2.4). Catalysed by 3-hydroxyisobutyryl-CoA hydrolase: 123671565.
(S)-3-Hydroxyisobutyrate <=> (S)-Methylmalonate semialdehyde. (S)-3-Hydroxyisobutyrate + NAD+ <=> (S)-Methylmalonate semialdehyde + NADH + H+ (R05066, EC 1.1.1.31). Catalysed by 3-hydroxyisobutyrate/3-hydroxypropionate dehydrogenase: 123671505.
(S)-Methylmalonate semialdehyde => Methylmalonate. (S)-Methylmalonate semialdehyde + NAD+ + H2O <=> Methylmalonate + NADH + H+ (R03869, EC 1.2.1.3). Catalysed by aldehyde dehydrogenase (NAD+): 123675514, 123681657, 123682976, 123687641; aldehyde dehydrogenase family 7 member A1: Aldh7A1 (123675987).
Methylmalonate => (R)-Methylmalonyl-CoA. Methylmalonate + CoA + ATP <=> (R)-Methylmalonyl-CoA + AMP + Diphosphate (R03383, EC 6.2.1.-). Catalysed by malonyl-CoA/methylmalonyl-CoA synthetase: Acsf3 (123685331).
3-Methylcrotonyl-CoA <=> 3-Hydroxyisovaleryl-CoA. 3-Hydroxyisovaleryl-CoA <=> 3-Methylcrotonyl-CoA + H2O (R04137, EC 4.2.1.17). Catalysed by enoyl-CoA hydratase: Echs1; enoyl-CoA hydratase / long-chain 3-hydroxyacyl-CoA dehydrogenase: Mtpalpha.
Acetoacetate <=> Acetoacetyl-CoA. Succinyl-CoA + Acetoacetate <=> Succinate + Acetoacetyl-CoA (R00410, EC 2.8.3.5). Catalysed by 3-oxoacid CoA-transferase: SCOT (123680125).
L-Valine <=> 3-Methyl-2-oxobutanoic acid. L-Valine + 2-Oxoglutarate <=> 3-Methyl-2-oxobutanoic acid + L-Glutamate (R01214, EC 2.6.1.42). Catalysed by branched-chain amino acid aminotransferase: Bcat.
(R)-3-Amino-2-methylpropanoate <=> 2-Methyl-3-oxopropanoate. (R)-3-Amino-2-methylpropanoate + Pyruvate <=> 2-Methyl-3-oxopropanoate + L-Alanine (R02050, EC 2.6.1.40). Catalysed by alanine-glyoxylate transaminase / (R)-3-amino-2-methylpropionate-pyruvate transaminase: 123673541.
2-Methyl-3-oxopropanoate => Propanoyl-CoA. 2-Methyl-3-oxopropanoate + CoA + NAD+ <=> Propanoyl-CoA + CO2 + NADH + H+ (R00922, EC 1.2.1.27). Catalysed by malonate-semialdehyde dehydrogenase (acetylating) / methylmalonate-semialdehyde dehydrogenase: 123684035.
L-Isoleucine <=> (S)-3-Methyl-2-oxopentanoic acid. L-Isoleucine + 2-Oxoglutarate <=> (S)-3-Methyl-2-oxopentanoic acid + L-Glutamate (R02199, EC 2.6.1.42). Catalysed by branched-chain amino acid aminotransferase: Bcat.
L-3-Aminoisobutanoate <=> (S)-Methylmalonate semialdehyde. L-3-Aminoisobutanoate + 2-Oxoglutarate <=> (S)-Methylmalonate semialdehyde + L-Glutamate (R04188, EC 2.6.1.22). Catalysed by 4-aminobutyrate aminotransferase / (S)-3-amino-2-methylpropionate transaminase: 123680017.

Modules complete in this genome
Leucine degradation, leucine => acetoacetate + acetyl-CoA (M00036)
